Fatty acid biosynthesis in Shewanella aestuarii

Class: Lipid metabolism. Proteins placed by automatic annotation (unreviewed entries).

Member: enoyl-[acyl-carrier-protein] reductase (NADH) (EC 1.3.1.9); trans-2-enoyl-CoA reductase (NAD(+)) (EC 1.3.1.44). Genes: fabV (HBH39_06450, A0A6G9QJY6)
  a 2,3-saturated acyl-[ACP] + NAD(+) = a (2E)-enoyl-[ACP] + NADH + H(+) [RHEA:10240]
  a 2,3-saturated acyl-CoA + NAD(+) = a (2E)-enoyl-CoA + NADH + H(+) [RHEA:18177]
Member: beta-ketoacyl-[acyl-carrier-protein] synthase III (EC 2.3.1.180). Genes: fabH (HBH39_07410, A0A6G9QJL5), fabH (HBH39_10535, A0A6G9QJX0)
  malonyl-[ACP] + acetyl-CoA + H(+) = 3-oxobutanoyl-[ACP] + CO2 + CoA [RHEA:12080]
Member: 3-hydroxyacyl-[acyl-carrier-protein] dehydratase (EC 4.2.1.59); trans-2-decenoyl-[acyl-carrier-protein] isomerase (EC 5.3.3.14). Genes: fabA (HBH39_11210, A0A6G9QK89)
  a (3R)-hydroxyacyl-[ACP] = a (2E)-enoyl-[ACP] + H2O [RHEA:13097]
  (3R)-hydroxydecanoyl-[ACP] = (2E)-decenoyl-[ACP] + H2O [RHEA:41860]
  (2E)-decenoyl-[ACP] = (3Z)-decenoyl-[ACP] [RHEA:23568]
Member: 3-oxoacyl-[acyl-carrier-protein] reductase (EC 1.1.1.100). Genes: fabG (HBH39_07420, A0A6G9QJU6)
  a (3R)-hydroxyacyl-[ACP] + NADP(+) = a 3-oxoacyl-[ACP] + NADPH + H(+) [RHEA:17397]
Member: beta-ketoacyl-[acyl-carrier-protein] synthase I (EC 2.3.1.41). Genes: fabB (HBH39_06360, A0A6G9QI33)
  a fatty acyl-[ACP] + malonyl-[ACP] + H(+) = a 3-oxoacyl-[ACP] + holo-[ACP] + CO2 [RHEA:22836]
  (3Z)-decenoyl-[ACP] + malonyl-[ACP] + H(+) = 3-oxo-(5Z)-dodecenoyl-[ACP] + holo-[ACP] + CO2 [RHEA:54940]
Member: beta-ketoacyl-[acyl-carrier-protein] synthase I (EC 2.3.1.41); beta-ketoacyl-[acyl-carrier-protein] synthase II (EC 2.3.1.179). Genes: fabF (HBH39_07430, A0A6G9QJU4)
  a fatty acyl-[ACP] + malonyl-[ACP] + H(+) = a 3-oxoacyl-[ACP] + holo-[ACP] + CO2 [RHEA:22836]
  (9Z)-hexadecenoyl-[ACP] + malonyl-[ACP] + H(+) = 3-oxo-(11Z)-octadecenoyl-[ACP] + holo-[ACP] + CO2 [RHEA:55040]
Other members. Genes: acpP (HBH39_01385, A0A6G9QFI5), HBH39_01315 (A0A6G9QFN7), HBH39_01330 (A0A6G9QGV2), acpP (HBH39_07425, A0A6G9QIK5)
